Target: NQO2
Organism: Homo sapiens
Evidence: text mining, prediction, high-throughput screens or automatic expansion of pathway diagrams; not curated as such by hand
Identifier: P16083
Protein name: Ribosyldihydronicotinamide dehydrogenase [quinone]

Text-mined or predicted regulation:
- ZNF263 (Zinc finger protein 263) regulates transcription of NQO2 [PAZAR, DoRothEA confidence D; PMID 19887448]
- Transcription factors without a cited paper, each regulates transcription of NQO2: BACH1, E2F1 [PAZAR, ReMap, DoRothEA confidence B]; BACH2, CREB3L1, HMGN3, MXI1, TEAD2 [ReMap, DoRothEA confidence D]; CEBPA, CTCF, EGR1, ESR1, ETS1, FOS, FOXA1, FOXP1, MITF, STAT1, TFAP2C [PAZAR, DoRothEA confidence D]; EP300 [ENCODE-distal]; HNF4A [ENCODE-proximal, PAZAR, DoRothEA confidence D]; KLF1 [JASPAR, ReMap, DoRothEA confidence C]; MAFF, MAFK [ENCODE-proximal]